# Solute transport > primary active transport > P-type ATPase superfamily > P4 family > phospholipid flippase complex

Organism: Amborella trichopoda
Source: MapMan bin assignment (PLAZA 5.0)

Solute transport > primary active transport > P-type ATPase superfamily > P4 family > phospholipid flippase complex > P4-type ATPase component ALA (9):
ATR1154G015, ATR0763G019, ATR0697G110, ATR0789G061, ATR0763G018, ATR0730G151, ATR1127G177, ATR0001G022, ATR1127G144

Solute transport > primary active transport > P-type ATPase superfamily > P4 family > phospholipid flippase complex > regulatory component ALIS (3):
ATR0697G115, ATR0807G061, ATR1098G145

Identifier: 24.1.2.4.1
Parent bin: Solute transport > primary active transport > P-type ATPase superfamily > P4 family
Child terms with annotated genes: Solute transport > primary active transport > P-type ATPase superfamily > P4 family > phospholipid flippase complex > P4-type ATPase component ALA (9); Solute transport > primary active transport > P-type ATPase superfamily > P4 family > phospholipid flippase complex > regulatory component ALIS (3)
